# Cobalamin transport and metabolism - Pluralibacter gergoviae
KEGG pathway pge04980
Organism: Pluralibacter gergoviae (Prokaryotes > Bacteria > Enterobacteria > Pluralibacter)
Projected from a reference pathway through KEGG orthologs, so not all of it need apply to this organism.
Class: Organismal Systems > Digestive system

[Interactions and regulation (reference wiring, genes placed by orthology)]
LG71_13180 [MMAB] activates Cob(II)alamin by binding.

[Genes]
LG71_13180: cobalamin adenosyltransferase [K00798; EC 2.5.1.17]
metH (LG71_05325): methionine synthase [K00548; EC 2.1.1.13]
